L-kynurenine degradation in Neolewinella xylanilytica

Class: Amino-acid degradation. Proteins placed by automatic annotation (unreviewed entries).

Sub-pathway: L-alanine and anthranilate from L-kynurenine
Step 1 of 1: kynureninase (EC 3.7.1.3). Genes: kynU (CLV84_2209, A0A2S6I2A9)
  3-hydroxy-L-kynurenine + H2O = 3-hydroxyanthranilate + L-alanine + H(+) [RHEA:25143]
  L-kynurenine + H2O = anthranilate + L-alanine + H(+) [RHEA:16813]
